A KEGG organism pathway
Organism: Staphylococcus lugdunensis HKU09-01 (Prokaryotes > Bacteria > Bacilli > Staphylococcus)
The steps and any description are KEGG's general ones. This genome's genes are matched to them by orthology.

Interactions and regulation (reference wiring, genes placed by orthology)
* SLGD_01791 [ptsI] activates SLGD_01792 [ptsH] by phosphorylation.
* SLGD_01792 [ptsH] activates SLGD_01515 [crr], SLGD_01205 [nagE], the complex of SLGD_00218 [malX] + SLGD_01515 [crr], SLGD_00614 [scrA]/SLGD_00714 [scrA], SLGD_00381 [bglF], the complex of SLGD_02441 [treB] + SLGD_01515 [crr], the complex of SLGD_00830 [lacE] + SLGD_00829 [lacF], the complex of SLGD_00054 [manZ] + SLGD_00053 [manY] + SLGD_00055 [manXa], the complex of SLGD_00287 [ulaA]/SLGD_01527 [ulaA] + SLGD_00285 [ulaC]/SLGD_01529 [ulaC] + SLGD_00286 [ulaB]/SLGD_01528 [ulaB], SLGD_00161 [ptsG] and SLGD_00238 [fruB] by phosphorylation.
* SLGD_01515 [crr] is linked to D-Glucose 6-phosphate (relation type not given).
* The complex of SLGD_00054 [manZ] + SLGD_00053 [manY] + SLGD_00055 [manXa] is linked to D-Mannose 6-phosphate (relation type not given).
* SLGD_00161 [ptsG] is linked to D-Glucose 6-phosphate (relation type not given).
* SLGD_01205 [nagE] is linked to N-Acetyl-D-glucosamine 6-phosphate (relation type not given).
* The complex of SLGD_00218 [malX] + SLGD_01515 [crr] is linked to Maltose 6'-phosphate/D-Glucose 6-phosphate (relation type not given).
* SLGD_00381 [bglF] is linked to Arbutin 6-phosphate/Salicin 6-phosphate (relation type not given).
* SLGD_00614 [scrA]/SLGD_00714 [scrA] is linked to Sucrose 6-phosphate (relation type not given).
* SLGD_01515 [crr] is linked to Arbutin 6-phosphate/Salicin 6-phosphate/6-Phospho-beta-D-glucosyl-(1,4)-D-glucose (relation type not given).
* SLGD_01515 [crr] is linked to N-Acetylmuramic acid 6-phosphate (relation type not given).
* The complex of SLGD_02441 [treB] + SLGD_01515 [crr] is linked to alpha,alpha'-Trehalose 6-phosphate (relation type not given).
* SLGD_00238 [fruB] activates D-Mannose 6-phosphate by phosphorylation.
* The complex of SLGD_00830 [lacE] + SLGD_00829 [lacF] is linked to Lactose 6'-phosphate (relation type not given).
* The complex of SLGD_00287 [ulaA]/SLGD_01527 [ulaA] + SLGD_00285 [ulaC]/SLGD_01529 [ulaC] + SLGD_00286 [ulaB]/SLGD_01528 [ulaB] is linked to L-Ascorbate 6-phosphate (relation type not given).
* SLGD_01792 [ptsH] activates SLGD_00238 [fruB]/SLGD_02129 [fruB] by phosphorylation.
* D-Glucose is linked to SLGD_01515 [crr] (relation type not given).
* D-Mannose is linked to the complex of SLGD_00054 [manZ] + SLGD_00053 [manY] + SLGD_00055 [manXa] (relation type not given).
* SLGD_02130 [fruK] is linked to beta-D-Fructose 1,6-bisphosphate (relation type not given).
* N-Acetyl-D-glucosamine is linked to SLGD_01205 [nagE] (relation type not given).
* Maltose/D-Glucose is linked to the complex of SLGD_00218 [malX] + SLGD_01515 [crr] (relation type not given).
* D-Glucose/D-Glucoside is linked to SLGD_00161 [ptsG] (relation type not given).
* Sucrose is linked to SLGD_00614 [scrA]/SLGD_00714 [scrA] (relation type not given).
* Arbutin/Salicin is linked to SLGD_00381 [bglF] (relation type not given).
* Arbutin/Salicin/Cellobiose is linked to SLGD_01515 [crr] (relation type not given).
* alpha,alpha-Trehalose is linked to the complex of SLGD_02441 [treB] + SLGD_01515 [crr] (relation type not given).
* N-Acetylmuramate is linked to SLGD_01515 [crr] (relation type not given).
* Lactose is linked to the complex of SLGD_00830 [lacE] + SLGD_00829 [lacF] (relation type not given).
* D-Mannose activates SLGD_00238 [fruB] by phosphorylation.
* Ascorbate is linked to the complex of SLGD_00287 [ulaA]/SLGD_01527 [ulaA] + SLGD_00285 [ulaC]/SLGD_01529 [ulaC] + SLGD_00286 [ulaB]/SLGD_01528 [ulaB] (relation type not given).

Genes
* SLGD_01791: Phosphoenolpyruvate-protein phosphotransferase of PTS system [K08483; EC 2.7.3.9]
* SLGD_01792: Phosphocarrier protein of PTS system [K02784]
* SLGD_00161: PTS system, glucose-specific IIC component/PTS system, glucose-specific IIB component/PTS system, glucose-specific IIA component [K20118; EC 2.7.1.199]
* SLGD_01515: PTS system, glucose-specific IIA component [K02777; EC 2.7.1.-]
* SLGD_01205: PTS system, N-acetylglucosamine-specific IIB component/PTS system, N-acetylglucosamine-specific IIC component [K02804; EC 2.7.1.193]
* SLGD_00218: PTS system, maltose and glucose-specific IIC component/PTS system, maltose and glucose-specific IIB component [K02791; EC 2.7.1.199, 2.7.1.208]
* SLGD_00614: PTS system, sucrose-specific IIB component/PTS system, sucrose-specific IIC component [K02810; EC 2.7.1.211]
* SLGD_00714: PTS system, IIB component/PTS system, IIC component [K02810; EC 2.7.1.211]
* SLGD_00381: PTS system, beta-glucoside-specific IIB component/PTS system, beta-glucoside-specific IIC component/PTS system, beta-glucoside-specific IIA component [K02757; EC 2.7.1.-]
* SLGD_00707: PTS system, arbutin-like IIBC component [K02750; EC 2.7.1.208, 2.7.1.-]
* SLGD_02441: PTS system, trehalose-specific IIB component/PTS system, trehalose-specific IIC component [K02819; EC 2.7.1.201]
* SLGD_00238: PTS system, mannose-specific IIB component/PTS system, mannose-specific IIC component/PTS system, mannose-specific IIA component [K02768, K02769, K02770, K25814; EC 2.7.1.202, 2.7.1.202, 2.7.1.202, 2.7.1.191]
* SLGD_00829: PTS system, lactose-specific IIA component [K02786; EC 2.7.1.207]
* SLGD_00830: PTS system, lactose-specific IIB component/PTS system, lactose-specific IIC component [K02788; EC 2.7.1.207]
* SLGD_00055: Predicted PTS system, galactosamine-specific IIA component [K02793; EC 2.7.1.191]
* SLGD_00053: PTS system, IIC component [K02795]
* SLGD_00054: PTS system, IID component [K02796]
* SLGD_00285: PTS system, IIA component [K02821; EC 2.7.1.194]
* SLGD_01529: PTS system, 3-keto-L-gulonate/L-ascorbate specific IIA component (PtxA) [K02821; EC 2.7.1.194]
* SLGD_00286: hypothetical protein [K02822; EC 2.7.1.194]
* SLGD_01528: PTS system, 3-keto-L-gulonate/L-ascorbate specific IIB component (SgaB) [K02822; EC 2.7.1.194]
* SLGD_00287: Putative integral membrane protein [K03475]
* SLGD_01527: PTS system, 3-keto-L-gulonate/L-ascorbate specific IIC component (SgaT) [K03475]
* SLGD_02129: PTS system, fructose-specific IIA component/PTS system, fructose-specific IIB component/PTS system, fructose-specific IIC component [K02768, K02769, K02770; EC 2.7.1.202, 2.7.1.202, 2.7.1.202]
* SLGD_02130: 1-phosphofructokinase [K00882; EC 2.7.1.56]

Compounds on the reference map, across all species
Pyruvate; D-Glucose; Ascorbate; Phosphoenolpyruvate; Sucrose; D-Glucose 6-phosphate; D-Fructose; D-Galactose; N-Acetyl-D-glucosamine; D-Mannose; Cellobiose; Maltose; Lactose; D-Mannose 6-phosphate; D-Glucosamine; D-Glucosamine 6-phosphate; N-Acetyl-D-glucosamine 6-phosphate; Mannitol; D-Mannitol 1-phosphate; alpha,alpha'-Trehalose 6-phosphate; Nitrogen; D-Sorbitol; alpha,alpha-Trehalose; D-Fructose 1-phosphate; Sorbitol 6-phosphate; D-Galactose 6-phosphate; N-Acetyl-D-galactosamine; Salicin; Sorbose; Chitobiose; Galactitol; D-Glucoside; D-Galactosamine; N-Acetylmuramate; Sorbose 1-phosphate; Maltose 6'-phosphate; 2-Amino-2-deoxy-D-gluconate; 6-Phospho-beta-D-glucosyl-(1,4)-D-glucose; Lactose 6'-phosphate; Arbutin; Arbutin 6-phosphate; Salicin 6-phosphate; Galactitol 1-phosphate; N-Acetyl-D-galactosamine 6-phosphate; D-Galactosamine 6-phosphate; 2-O-(alpha-D-Mannosyl)-D-glycerate; L-Ascorbate 6-phosphate; Fructoselysine; Fructoselysine 6-phosphate; Sucrose 6-phosphate; N-Acetylmuramic acid 6-phosphate; 2-O-(6-Phospho-alpha-mannosyl)-D-glycerate; D-Glucosaminate-6-phosphate; Glucoselysine; Glucoselysine-6-phosphate; N,N'-Diacetylchitobiose 6'-phosphate

Name of this pathway: Phosphotransferase system (PTS) - Staphylococcus lugdunensis HKU09-01
KEGG pathway slg02060
Class: Environmental Information Processing > Membrane transport

The phosphoenolpyruvate (PEP)-dependent phosphotransferase system (PTS) is a major mechanism used by bacteria for uptake of carbohydrates, particularly hexoses, hexitols, and disaccharides, where the source of energy is from PEP. The PTS consists of two general components, enzyme I (EI) and histidine phosphocarrier protein (HPr), and of membrane-bound sugar specific permeases (enzymes II). Each enzyme II (EII) complex consists of one or two hydrophobic integral membrane domains (domains C and D) and two hydrophilic domains (domains A and B). EII complexes may exist as distinct proteins or as a single multidomain protein. The PTS catalyzes the uptake of carbohydrates and their conversion into their respective phosphoesters during transport. There are four successive phosphoryl transfers in the PTS. Initial autophosphorylation of EI, using PEP as a substrate, is followed by transfer of the phosphoryl group from EI to HPr. EIIA catalyzes the self-phosphoryl transfer from HPr after which the phosphoryl group is transferred to histidine or cysteine residues of EIIB. The sugar is transported through the membrane-bound EIIC and is phosphorylated by the appropriate sugar-specific EIIB.
